Pathway: Phosphotransferase system (PTS) - Rossellomorea aquimaris
KEGG pathway raz02060
Organism: Rossellomorea aquimaris (Prokaryotes > Bacteria > Bacilli > Rossellomorea)
Projected from a reference pathway through KEGG orthologs, so not all of it need apply to this organism.
Class: Environmental Information Processing > Membrane transport

The phosphoenolpyruvate (PEP)-dependent phosphotransferase system (PTS) is a major mechanism used by bacteria for uptake of carbohydrates, particularly hexoses, hexitols, and disaccharides, where the source of energy is from PEP. The PTS consists of two general components, enzyme I (EI) and histidine phosphocarrier protein (HPr), and of membrane-bound sugar specific permeases (enzymes II). Each enzyme II (EII) complex consists of one or two hydrophobic integral membrane domains (domains C and D) and two hydrophilic domains (domains A and B). EII complexes may exist as distinct proteins or as a single multidomain protein. The PTS catalyzes the uptake of carbohydrates and their conversion into their respective phosphoesters during transport. There are four successive phosphoryl transfers in the PTS. Initial autophosphorylation of EI, using PEP as a substrate, is followed by transfer of the phosphoryl group from EI to HPr. EIIA catalyzes the self-phosphoryl transfer from HPr after which the phosphoryl group is transferred to histidine or cysteine residues of EIIB. The sugar is transported through the membrane-bound EIIC and is phosphorylated by the appropriate sugar-specific EIIB.

## Interactions and regulation (reference wiring, genes placed by orthology)
- ptsP activates U9J35_08795 [ptsH] by phosphorylation.
- U9J35_08795 [ptsH] activates U9J35_13670 [crr], nagE, U9J35_18570 [scrA]/U9J35_20410 [scrA], the complex of treP + U9J35_13670 [crr], the complex of celB/U9J35_06260 [celB] + U9J35_06255 [celA]/U9J35_20330 [celA] + U9J35_06245 [celC]/U9J35_20325 [celC], U9J35_05580 [mtlA], the complex of U9J35_04960 [ulaA] + U9J35_04965 [ulaB] and ptsG by phosphorylation.
- U9J35_13670 [crr] is linked to D-Glucose 6-phosphate (relation type not given).
- ptsG is linked to D-Glucose 6-phosphate (relation type not given).
- nagE is linked to N-Acetyl-D-glucosamine 6-phosphate (relation type not given).
- U9J35_13670 [crr] is linked to Maltose 6'-phosphate/D-Glucose 6-phosphate (relation type not given).
- U9J35_18570 [scrA]/U9J35_20410 [scrA] is linked to Sucrose 6-phosphate (relation type not given).
- U9J35_13670 [crr] is linked to Arbutin 6-phosphate/Salicin 6-phosphate/6-Phospho-beta-D-glucosyl-(1,4)-D-glucose (relation type not given).
- U9J35_13670 [crr] is linked to N-Acetylmuramic acid 6-phosphate (relation type not given).
- The complex of treP + U9J35_13670 [crr] is linked to alpha,alpha'-Trehalose 6-phosphate (relation type not given).
- U9J35_05580 [mtlA] is linked to D-Mannitol 1-phosphate (relation type not given).
- The complex of U9J35_04960 [ulaA] + U9J35_04965 [ulaB] is linked to L-Ascorbate 6-phosphate (relation type not given).
- The complex of celB/U9J35_06260 [celB] + U9J35_06255 [celA]/U9J35_20330 [celA] + U9J35_06245 [celC]/U9J35_20325 [celC] is linked to N,N'-Diacetylchitobiose 6'-phosphate/6-Phospho-beta-D-glucosyl-(1,4)-D-glucose (relation type not given).
- U9J35_08795 [ptsH] activates U9J35_18470 [fruA]/U9J35_20850 [fruA] by phosphorylation.
- D-Glucose is linked to U9J35_13670 [crr] (relation type not given).
- pfkB is linked to beta-D-Fructose 1,6-bisphosphate (relation type not given).
- N-Acetyl-D-glucosamine is linked to nagE (relation type not given).
- Maltose/D-Glucose is linked to U9J35_13670 [crr] (relation type not given).
- D-Glucose/D-Glucoside is linked to ptsG (relation type not given).
- Sucrose is linked to U9J35_18570 [scrA]/U9J35_20410 [scrA] (relation type not given).
- Arbutin/Salicin/Cellobiose is linked to U9J35_13670 [crr] (relation type not given).
- alpha,alpha-Trehalose is linked to the complex of treP + U9J35_13670 [crr] (relation type not given).
- N-Acetylmuramate is linked to U9J35_13670 [crr] (relation type not given).
- Mannitol is linked to U9J35_05580 [mtlA] (relation type not given).
- Ascorbate is linked to the complex of U9J35_04960 [ulaA] + U9J35_04965 [ulaB] (relation type not given).
- Cellobiose/Chitobiose is linked to the complex of celB/U9J35_06260 [celB] + U9J35_06255 [celA]/U9J35_20330 [celA] + U9J35_06245 [celC]/U9J35_20325 [celC] (relation type not given).

## Genes
- ptsP (U9J35_08800): phosphoenolpyruvate--protein phosphotransferase [K08483; EC 2.7.3.9]
- U9J35_08795: phosphocarrier protein HPr [K02784]
- ptsG (U9J35_01695): glucose-specific PTS transporter subunit IIBC [K20118; EC 2.7.1.199]
- U9J35_13670: PTS glucose transporter subunit IIA [K02777; EC 2.7.1.-]
- nagE (U9J35_06335): N-acetylglucosamine-specific PTS transporter subunit IIBC [K02804; EC 2.7.1.193]
- nagE (U9J35_18595): N-acetylglucosamine-specific PTS transporter subunit IIBC [K02804; EC 2.7.1.193]
- U9J35_03095: PTS transporter subunit IIBC [K20108; EC 2.7.1.208]
- U9J35_18570: sucrose-specific PTS transporter subunit IIBC [K02810; EC 2.7.1.211]
- U9J35_20410: PTS transporter subunit EIIC [K02810; EC 2.7.1.211]
- treP (U9J35_21195): PTS system trehalose-specific EIIBC component [K02819; EC 2.7.1.201]
- U9J35_05580: PTS mannitol transporter subunit IICBA [K02800; EC 2.7.1.197]
- U9J35_06245: PTS lactose/cellobiose transporter subunit IIA [K02759; EC 2.7.1.196, 2.7.1.205]
- U9J35_20325: PTS lactose/cellobiose transporter subunit IIA [K02759; EC 2.7.1.196, 2.7.1.205]
- U9J35_06255: PTS sugar transporter subunit IIB [K02760; EC 2.7.1.196, 2.7.1.205]
- U9J35_20330: PTS sugar transporter subunit IIB [K02760; EC 2.7.1.196, 2.7.1.205]
- U9J35_06260: PTS sugar transporter subunit IIC [K02761]
- celB (U9J35_20320): PTS cellobiose transporter subunit IIC [K02761]
- U9J35_04965: PTS sugar transporter subunit IIB [K02822; EC 2.7.1.194]
- U9J35_04960: PTS ascorbate transporter subunit IIC [K03475]
- U9J35_18470: fructose-specific PTS transporter subunit EIIC [K02770; EC 2.7.1.202]
- U9J35_20850: fructose-specific PTS transporter subunit EIIC [K02770; EC 2.7.1.202]
- pfkB (U9J35_18475): 1-phosphofructokinase [K00882; EC 2.7.1.56]
